XMP biosynthesis via salvage pathway in Mesorhizobium plurifarium

Class: Purine metabolism. Proteins placed by automatic annotation (unreviewed entries).

Sub-pathway: XMP from xanthine
Step 1 of 1: xanthine phosphoribosyltransferase (EC 2.4.2.22); hypoxanthine phosphoribosyltransferase (EC 2.4.2.8). Genes: gpt (MPL3356_240147, A0A090GDP2)
  XMP + diphosphate = xanthine + 5-phospho-alpha-D-ribose 1-diphosphate [RHEA:10800]
  IMP + diphosphate = hypoxanthine + 5-phospho-alpha-D-ribose 1-diphosphate [RHEA:17973]
  GMP + diphosphate = guanine + 5-phospho-alpha-D-ribose 1-diphosphate [RHEA:25424]
